Vitamins and Cofactor Biosynthesis in Methylobrevis pamukkalensis PK2
Subsystem of EMBL GEMs Methylobrevis pamukkalensis PK2, a genome-scale metabolic model of Methylobrevis pamukkalensis PK2. It holds 5 reactions and 3 genes.
The model file names no subsystems; reactions are grouped by the subsystem or pathway that their identifiers have in BiGG, VMH, KEGG or MetaCyc, so a group may be only a fragment of its pathway.

- CoA + H2O => 2 H+ + Pantetheine 4'-phosphate + Adenosine 3',5'-bisphosphate in the cytosol. Acyl Carrier Protein Synthase (EC 3.6.1.-), encoded by WP_083255526.1.
- 4-Amino-5-hydroxymethyl-2-methylpyrimidine + CTP => 4-Amino-2-methyl-5-phosphomethylpyrimidine + CDP + H+ in the cytosol. Hydroxymethylpyrimidine kinase (CTP), encoded by WP_069307191.1.
- 4-Amino-5-hydroxymethyl-2-methylpyrimidine + UTP => 4-Amino-2-methyl-5-phosphomethylpyrimidine + H+ + UDP in the cytosol. Hydroxymethylpyrimidine kinase (UTP), encoded by WP_069307191.1.
- 4-Amino-5-hydroxymethyl-2-methylpyrimidine + GTP => 4-Amino-2-methyl-5-phosphomethylpyrimidine + GDP + H+ in the cytosol. Hydroxymethylpyrimidine kinase (GTP), encoded by WP_069307191.1.
- D-4'-Phosphopantothenate + CTP + L-Cysteine => N-((R)-4-Phosphopantothenoyl)-L-cysteine + CDP + H+ + Phosphate in the cytosol. Phosphopantothenate-cysteine ligase (EC 6.3.2.5), encoded by WP_069308422.1.